Organism: Osmerus mordax. Proteins placed by automatic annotation (unreviewed entries).

Other members. Genes: FCL (C1BMB5)

Pathway: GDP-L-fucose biosynthesis via de novo pathway (nucleotide-sugar biosynthesis) in Osmerus mordax.
